# Protein biosynthesis > organelle machinery > mitochondrial ribosome > large ribosomal subunit proteome > component mtRPL15

Organism: Brassica napus
Source: MapMan bin assignment (PLAZA 5.0)

Genes assigned to this bin (4):
- A06p31470
- A09p08770
- C09p09960
- C03p61490

Identifier: 17.7.1.1.14
Parent bin: Protein biosynthesis > organelle machinery > mitochondrial ribosome > large ribosomal subunit proteome
